Vesicle trafficking > anterograde trafficking > vesicle tethering > TRAPP-I tethering complex > component TRAPPC3/BET3
Marchantia polymorpha, MapMan bin assignment (MapMan store resource 538)

Identifier: 22.1.3.1.3
Parent bin: Vesicle trafficking > anterograde trafficking > vesicle tethering > TRAPP-I tethering complex

Genes assigned to this bin (1):
- mapoly0006s0106
